16bestgem Dictyota dichotoma MALE: L-lysine biosynthesis IV
Organism: Dictyota dichotoma
3 reactions and 4 genes.

1. L-2-Aminoadipate:2-oxoglutarate aminotransferase (2-AMINOADIPATE-AMINOTRANSFERASE-RXN)
   L-2-aminoadipate + 2-oxoglutarate <-> L-glutamate + 2-oxoadipate  (cytosol)
   Genes: D_dichotoma_M_contig2392_8158_1

2. N6-(L-1,3-Dicarboxypropyl)-L-lysine:NADP+ oxidoreductase (RXN3O-127)
   H+ + L-glutamate + (S)-2-amino-6-oxohexanoate + NADPH -> NADP+ + H2O + L-saccharopine  (cytosol)
   Genes: D_dichotoma_M_contig44_14073_1

3. Homoisocitrate hydro-lyase (HOMOACONITATE-HYDRATASE-RXN)
   cis-homoaconitate + H2O -> (1R,2S)-homoisocitrate  (cytosol)
   Genes: (D_dichotoma_M_contig621_17109_1) or (D_dichotoma_M_contig660_17540_1)

Genes: D_dichotoma_M_contig2392_8158_1, D_dichotoma_M_contig621_17109_1, D_dichotoma_M_contig660_17540_1, D_dichotoma_M_contig44_14073_1